Phosphatidylethanolamine biosynthesis in Desulfacinum hydrothermale DSM 13146

Class: Phospholipid metabolism. Proteins placed by automatic annotation (unreviewed entries).

Sub-pathway: phosphatidylethanolamine from CDP-diacylglycerol
Step 2 of 2: phosphatidylserine decarboxylase (EC 4.1.1.65). Genes: psd (SAMN02746041_01926, A0A1W1XJA8)
  a 1,2-diacyl-sn-glycero-3-phospho-L-serine + H(+) = a 1,2-diacyl-sn-glycero-3-phosphoethanolamine + CO2 [RHEA:20828]
